EMBL GEMs Neomicrococcus aestuarii B18: Exchange and demand reactions
Organism: Neomicrococcus aestuarii B18
114 reactions.

Boundary reactions, extracellular space, both ways: D-Glucose; H2O; 2-Dehydro-D-gluconate; H+; 2-Phosphoglycolate; 3 Hydroxyphenylacetic acid; 4-Aminobenzoate; 4-Hydroxybenzoate; L-Alanine; Chloride; L-alanine-D-glutamate-meso-2,6-diaminoheptanedioate-D-alanine; 4-Aminobutanoate; Acetoacetate; Acetaldehyde; Choline; N-Acetylneuraminate; Phosphate; Acetyl-cystine-bimane; Adenosine; Inosine; Ammonium; Adenine; L-Malate; L-Asparagine; D-Alanine; Glycine; L-Serine; L-Threonine; L-Arginine; Maltose; Amylose (n=300 repeat units, alpha-1,4-glc); N-Acetyl-D-glucosamine(anhydrous)N-Acetylmuramic acid; Fe3+; L-Aspartate; Arsenite; Arsenate; Potassium; L-Proline; Beta-Alanine; Bimane; Benzyl alcohol; Benzoate; Calcium; Cellulose (n=6 repeating units); Magnesium; Mn2+; Co2+; Zinc; Succinate; CO2; L-Carnitine; Cytosine; Cu2+; O2; L-Glutamate; Deoxyadenosine; Decanoate (n-C10:0); D-Lactate; D-Serine; Ethanolamine; Fe2+; Folate; Fumarate; Sn-Glycero-3-phosphoethanolamine; D-Galactose; Reduced glutathione; D-Gluconate; D Gluconate; D-Glucuronate; Glycine betaine; Glycolate; Glycogen (n=1500 repeat units) (glc alpha 1,4/6 glc); Guanosine; Guanine; Hydrogen sulfide; 3-hydroxycinnamic acid; Protoheme; L-Histidine; 4-Hydroxyphenylacetate; 3-(3-hydroxy-phenyl)propionate; Hypoxanthine; Taurine; Myo-Inositol; Lactose; L-Lactate; Maltoheptaose; Melibiose; L-Methionine; Methanesulfonate; Nitrite; Nitrate; Nitric oxide; Octanoate (n-C8:0); Phenylacetic acid; (R)-Pantothenate; Propanal; Propionate (n-C3:0); Phenylpropanoate; Putrescine; Sulfate; Urate; Spermidine; Urea; D-Ribose; Salmochelin-S4-Fe-III; Salmochelin-S4; Shikimate; Sulfur; Thiamin; Thymine; Trehalose; Uracil; Vanillate; Xanthosine.